Organism: Homo sapiens
Evidence: text mining, prediction, high-throughput screens or automatic expansion of pathway diagrams; not curated as such by hand

Text-mined or predicted regulation:
CSNK1E (Casein kinase I isoform epsilon) acts on [this gene product] [NetworKIN; PMID 17570479]
SGK3 (Serine/threonine-protein kinase Sgk3) acts on [this gene product] [Sparser; PMID 34738012]
FOS (Protein c-Fos) regulates transcription of [this gene product] [ENCODE-proximal, PAZAR, DoRothEA confidence D; PMID 20139302]
Transcription factors without a cited paper, each regulates transcription of [this gene product]: CEBPA, CTCF, EGR1, ESR1, ETS1, FOXA1, FOXP1, GATA3, HNF4A, STAT1, TFAP2C [PAZAR, DoRothEA confidence D]; CEBPZ, E2F1, GLYR1, RARA, SREBF1, ZFX [ReMap, DoRothEA confidence D]; IRF3 [ENCODE-proximal, ReMap, DoRothEA confidence D]; MYC, NFYA, NFYB, PBX3, SP1, SP2 [ENCODE-proximal]
Phosphorylation at Ser149 by SGK3 [Sparser; PMID 34738012]; CSNK1E [KEA; PMID 17570479]

Target: G3BP1
Identifier: Q13283
Protein name: Ras GTPase-activating protein-binding protein 1